A KEGG organism pathway
Organism: Corynebacterium guangdongense (Prokaryotes > Bacteria > Actinomycetota > Corynebacterium)
Projected from a reference pathway through KEGG orthologs, so not all of it need apply to this organism.

Reaction sequence 1:
1. L-Glutamate => L-Glutamyl 5-phosphate. ATP + L-Glutamate <=> ADP + L-Glutamyl 5-phosphate (R00239, EC 2.7.2.11). Catalysed by glutamate 5-kinase: proB (CGUA_10195).
2. L-Glutamyl 5-phosphate => L-Glutamate 5-semialdehyde. L-Glutamate 5-semialdehyde + Orthophosphate + NADP+ <=> L-Glutamyl 5-phosphate + NADPH + H+ (R03313, EC 1.2.1.41). Catalysed by glutamate-5-semialdehyde dehydrogenase: proA (CGUA_10180).
3. L-Glutamate 5-semialdehyde <=> (S)-1-Pyrroline-5-carboxylate. L-Glutamate 5-semialdehyde <=> (S)-1-Pyrroline-5-carboxylate + H2O (R03314). Non-enzymatic.
4. (S)-1-Pyrroline-5-carboxylate <=> L-Proline. L-Proline + NADP+ <=> (S)-1-Pyrroline-5-carboxylate + NADPH + H+ (R01251, EC 1.5.1.2). Catalysed by pyrroline-5-carboxylate reductase: proC (CGUA_01990).

Reaction sequence 2:
1. L-Proline => (S)-1-Pyrroline-5-carboxylate. L-Proline + Quinone <=> (S)-1-Pyrroline-5-carboxylate + Hydroquinone (R01253, EC 1.5.5.2). Catalysed by RHH-type transcriptional regulator, proline utilization regulon repressor / proline dehydrogenase / delta 1-pyrroline-5-carboxylate dehydrogenase: putA (CGUA_09140).
2. (S)-1-Pyrroline-5-carboxylate <=> L-Glutamate 5-semialdehyde. L-Glutamate 5-semialdehyde <=> (S)-1-Pyrroline-5-carboxylate + H2O (R03314). Non-enzymatic.
3. L-Glutamate 5-semialdehyde => L-Glutamate. L-Glutamate 5-semialdehyde + NADP+ + H2O <=> L-Glutamate + NADPH + H+ (R13148, EC 1.2.1.88). Catalysed by RHH-type transcriptional regulator, proline utilization regulon repressor / proline dehydrogenase / delta 1-pyrroline-5-carboxylate dehydrogenase: putA.

Further reactions:
N4-Acetylaminobutanal => 4-Acetamidobutanoate. N4-Acetylaminobutanal + NAD+ + H2O <=> 4-Acetamidobutanoate + NADH + H+ (R05050, EC 1.2.1.3). Catalysed by aldehyde dehydrogenase (NAD+): yfmT1 (CGUA_09380), geoB (CGUA_10395).
(S)-1-Pyrroline-5-carboxylate <=> L-Proline. L-Proline + NAD+ <=> (S)-1-Pyrroline-5-carboxylate + NADH + H+ (R01248, EC 1.5.1.2). Catalysed by pyrroline-5-carboxylate reductase: proC.
4-Aminobutyraldehyde => 4-Aminobutanoate. 4-Aminobutyraldehyde + NADP+ + H2O <=> 4-Aminobutanoate + NADPH + H+ (R01986, EC 1.2.1.3). Catalysed by aldehyde dehydrogenase (NAD+): yfmT1, geoB.
4-Aminobutyraldehyde => 4-Aminobutanoate. 4-Aminobutyraldehyde + NAD+ + H2O <=> 4-Aminobutanoate + NADH + H+ (R02549, EC 1.2.1.3). Catalysed by aldehyde dehydrogenase (NAD+): yfmT1, geoB.
L-Glutamate 5-semialdehyde => L-Glutamate. L-Glutamate 5-semialdehyde + NAD+ + H2O <=> L-Glutamate + NADH + H+ (R00245, EC 1.2.1.88). Catalysed by RHH-type transcriptional regulator, proline utilization regulon repressor / proline dehydrogenase / delta 1-pyrroline-5-carboxylate dehydrogenase: putA.
(S)-1-Pyrroline-5-carboxylate => L-Glutamate. (S)-1-Pyrroline-5-carboxylate + NAD+ + 2 H2O <=> L-Glutamate + NADH + H+ (R00707, EC 1.2.1.88). Catalysed by RHH-type transcriptional regulator, proline utilization regulon repressor / proline dehydrogenase / delta 1-pyrroline-5-carboxylate dehydrogenase: putA.
L-1-Pyrroline-3-hydroxy-5-carboxylate => Hydroxyproline. Hydroxyproline + NAD+ <=> L-1-Pyrroline-3-hydroxy-5-carboxylate + NADH + H+ (R03291, EC 1.5.1.2). Catalysed by pyrroline-5-carboxylate reductase: proC.
L-1-Pyrroline-3-hydroxy-5-carboxylate => Hydroxyproline. Hydroxyproline + NADP+ <=> L-1-Pyrroline-3-hydroxy-5-carboxylate + NADPH + H+ (R03293, EC 1.5.1.2). Catalysed by pyrroline-5-carboxylate reductase: proC.
L-4-Hydroxyglutamate semialdehyde => L-erythro-4-Hydroxyglutamate. L-erythro-4-Hydroxyglutamate + NADH + H+ <=> L-4-Hydroxyglutamate semialdehyde + NAD+ + H2O (R05051, EC 1.2.1.88). Catalysed by RHH-type transcriptional regulator, proline utilization regulon repressor / proline dehydrogenase / delta 1-pyrroline-5-carboxylate dehydrogenase: putA.
L-1-Pyrroline-3-hydroxy-5-carboxylate => L-erythro-4-Hydroxyglutamate. L-1-Pyrroline-3-hydroxy-5-carboxylate + NAD+ + 2 H2O <=> L-erythro-4-Hydroxyglutamate + NADH + H+ (R04444, EC 1.2.1.88). Catalysed by RHH-type transcriptional regulator, proline utilization regulon repressor / proline dehydrogenase / delta 1-pyrroline-5-carboxylate dehydrogenase: putA.
L-1-Pyrroline-3-hydroxy-5-carboxylate => L-erythro-4-Hydroxyglutamate. L-1-Pyrroline-3-hydroxy-5-carboxylate + NADP+ + 2 H2O <=> L-erythro-4-Hydroxyglutamate + NADPH + H+ (R04445, EC 1.2.1.88). Catalysed by RHH-type transcriptional regulator, proline utilization regulon repressor / proline dehydrogenase / delta 1-pyrroline-5-carboxylate dehydrogenase: putA.

This pathway is Arginine and proline metabolism - Corynebacterium guangdongense.
KEGG pathway cgf00330
Class: Metabolism > Amino acid metabolism

Modules complete in this genome:
Proline biosynthesis, glutamate => proline (M00015)
Proline degradation, proline => glutamate (M00970)
